EMBL GEMs Caldanaerobius polysaccharolyticus DSM 13641: Mannan Metabolism
Organism: Caldanaerobius polysaccharolyticus DSM 13641
3 reactions and 1 gene.
The model file names no subsystems; reactions are grouped by the subsystem or pathway that their identifiers have in BiGG, VMH, KEGG or MetaCyc, so a group may be only a fragment of its pathway.

reaction | equation | compartment | EC | gene rule | PMID
MANA3: Mannase | H2O + Mannotetraose -> D-Mannose + Mannotriose (beta-1,4) | cytosol | - | WP_026487246.1 | -
MANA2: Mannase | H2O + Mannotriose (beta-1,4) -> D-Mannose + Mannobiose (beta-1,4) | cytosol | - | WP_026487246.1 | -
MANA1: Mannase | H2O + Mannobiose (beta-1,4) -> 2 D-Mannose | cytosol | - | WP_026487246.1 | -